Organism: Anatilimnocola aggregata ETA A8, genome GCF_007747655.1 (Planctomycetota); 4 of 7 orthologous groups of one pathway present.

- NrdD, Anaerobic ribonucleoside-triphosphate reductase (COG1328; EC 1.1.98.6): ETAA8_RS15825 (WP_145090089.1, 945 aa)
- Dcd, dCTP deaminase (COG0717; EC 3.5.4.13): ETAA8_RS07310 (WP_145086999.1, 192 aa)
- ThyA, Thymidylate synthase (COG0207; EC 2.1.1.45): ETAA8_RS32425 (WP_145101160.1, 264 aa)
- Tmk, Thymidylate kinase (COG0125; EC 2.7.4.9): ETAA8_RS14925 (WP_145089599.1, 207 aa)
Not found in this genome: Dut (COG0756), Dut2 (COG4508), ThyX (COG1351)

Pathway or system: Thymidylate biosynthesis.
